EMBL GEMs Congregibacter litoralis KT71: Pyruvate metabolism
Organism: Congregibacter litoralis KT71
8 reactions and 11 genes.
The model file names no subsystems; reactions are grouped by the subsystem or pathway that their identifiers have in BiGG, VMH, KEGG or MetaCyc, so a group may be only a fragment of its pathway.

1. Acetate kinase (ACKr), EC 2.7.2.15
   Acetate + ATP <-> Acetyl phosphate + ADP  (cytosol)
   Genes: WP_008293787.1

2. Acetyl-CoA synthetase (ACS), EC 6.2.1.1
   Acetate + ATP + CoA -> Acetyl-CoA + AMP + Diphosphate  (cytosol)
   Genes: WP_008293667.1 or WP_008295297.1 or WP_023660287.1

3. Lactate racemase (LacR), EC 5.1.2.1
   L-Lactate <-> D-Lactate  (cytosol)

4. D-lactate dehydrogenase (LDH_D), EC 1.1.1.28
   D-Lactate + NAD+ <-> H+ + NADH + Pyruvate  (cytosol)

5. D-Lactaldehyde NAD+ oxidoreductase (glutathione-formylating) (LALDO)
   Reduced glutathione + D-Lactaldehyde + NAD+ <-> H+ + (R)-S-Lactoylglutathione + NADH  (cytosol)
   Genes: WP_008296154.1

6. Oxaloacetate decarboxylase (OAADC), EC 4.1.1.3
   H+ + Oxaloacetate -> CO2 + Pyruvate  (cytosol)
   Genes: WP_008294971.1 or (WP_008294837.1 and WP_008294838.1 and WP_008294839.1)

7. Alcohol dehydrogenase  reverse rxn  acetaldehyde   ethanol (ALCD2ir), EC 1.1.1.71
   Acetaldehyde + H+ + NADH -> Ethanol + NAD+  (cytosol)
   Genes: WP_008294012.1 or WP_008296161.1

8. Alcohol dehydrogenase (ethanol) (ALCD2x), EC 1.1.1.71
   Ethanol + NAD+ <-> Acetaldehyde + H+ + NADH  (cytosol)
   Genes: WP_008294012.1 or WP_008296154.1 or WP_008296161.1